# Cell cycle organisation > mitosis and meiosis > chromosome segregation > centromere assembly and maintenance

Organism: Populus trichocarpa
Source: MapMan bin assignment (PLAZA 5.0)

Cell cycle organisation > mitosis and meiosis > chromosome segregation > centromere assembly and maintenance > chromosome passenger complex (CPC) (4):
- LOC7457121 (uncharacterized LOC7457121)
- LOC7477118 (uncharacterized LOC7477118)
- LOC7487236 (serine/threonine-protein kinase Aurora-3)
- LOC7487547 (uncharacterized LOC7487547)

Cell cycle organisation > mitosis and meiosis > chromosome segregation > centromere assembly and maintenance > centromere maintenance factor (GIP) (2):
LOC7479661, Potri.016G034200

Cell cycle organisation > mitosis and meiosis > chromosome segregation > centromere assembly and maintenance > histone H3 variant (CENH3) (1):
LOC7494141

Cell cycle organisation > mitosis and meiosis > chromosome segregation > centromere assembly and maintenance > CENH3-recruitment factor (KNL2/Mis18) (1):
- LOC7468331 (kinetochore-associated protein KNL-2 homolog)

Identifier: 13.3.2.2
Parent bin: Cell cycle organisation > mitosis and meiosis > chromosome segregation
Child terms with annotated genes: Cell cycle organisation > mitosis and meiosis > chromosome segregation > centromere assembly and maintenance > chromosome passenger complex (CPC) (4); Cell cycle organisation > mitosis and meiosis > chromosome segregation > centromere assembly and maintenance > centromere maintenance factor (GIP) (2); Cell cycle organisation > mitosis and meiosis > chromosome segregation > centromere assembly and maintenance > histone H3 variant (CENH3) (1); Cell cycle organisation > mitosis and meiosis > chromosome segregation > centromere assembly and maintenance > CENH3-recruitment factor (KNL2/Mis18) (1)
